Pathway: Folate biosynthesis - Paenarthrobacter sp. GOM3
KEGG pathway pago00790
Organism: Paenarthrobacter sp. GOM3 (Prokaryotes > Bacteria > Actinomycetota > Paenarthrobacter)
Derived from the reference map by orthology, which does not show that the pathway is active here.
Class: Metabolism > Metabolism of cofactors and vitamins

Tetrahydrofolate biosynthesis, GTP => THF (module M00126, complete in this genome):
Step 1: GTP => Formamidopyrimidine nucleoside triphosphate. GTP + H2O <=> Formamidopyrimidine nucleoside triphosphate (R00428, EC 3.5.4.16). Catalysed by GTP cyclohydrolase IA: folE (IRJ34_00615).
Step 2: Formamidopyrimidine nucleoside triphosphate => 2,5-Diaminopyrimidine nucleoside triphosphate. Formamidopyrimidine nucleoside triphosphate + H2O <=> 2,5-Diaminopyrimidine nucleoside triphosphate + Formate (R05046, EC 3.5.4.16). Catalysed by GTP cyclohydrolase IA: folE.
Step 3: 2,5-Diaminopyrimidine nucleoside triphosphate <=> 2,5-Diamino-6-(5'-triphosphoryl-3',4'-trihydroxy-2'-oxopentyl)-amino-4-oxopyrimidine (R05048, EC 3.5.4.16). Catalysed by GTP cyclohydrolase IA: folE.
Step 4: 2,5-Diamino-6-(5'-triphosphoryl-3',4'-trihydroxy-2'-oxopentyl)-amino-4-oxopyrimidine => 7,8-Dihydroneopterin 3'-triphosphate. 7,8-Dihydroneopterin 3'-triphosphate + H2O <=> 2,5-Diamino-6-(5'-triphosphoryl-3',4'-trihydroxy-2'-oxopentyl)-amino-4-oxopyrimidine (R04639, EC 3.5.4.16). Catalysed by GTP cyclohydrolase IA: folE.
Step 5: 7,8-Dihydroneopterin 3'-triphosphate => Dihydroneopterin phosphate. Reaction R04638. No gene is listed for this step.
Step 6: Dihydroneopterin phosphate => 7,8-Dihydroneopterin. Reaction R04621. No gene is listed for this step.
* Alternative to steps 5-6: 7,8-Dihydroneopterin 3'-triphosphate => 7,8-Dihydroneopterin. 7,8-Dihydroneopterin 3'-triphosphate + 3 H2O <=> 7,8-Dihydroneopterin + 3 Orthophosphate (R04620, EC 3.1.3.1). Catalysed by alkaline phosphatase D: IRJ34_15885, family, IRJ34_17885.
Step 7: 7,8-Dihydroneopterin => 6-(Hydroxymethyl)-7,8-dihydropterin. 7,8-Dihydroneopterin <=> Glycolaldehyde + 6-(Hydroxymethyl)-7,8-dihydropterin (R03504, EC 4.1.2.25). Catalysed by 7,8-dihydroneopterin aldolase/epimerase/oxygenase: folB (IRJ34_00625).
Step 8: 6-(Hydroxymethyl)-7,8-dihydropterin => 6-Hydroxymethyl-7,8-dihydropterin diphosphate. ATP + 6-(Hydroxymethyl)-7,8-dihydropterin <=> AMP + 6-Hydroxymethyl-7,8-dihydropterin diphosphate (R03503, EC 2.7.6.3). Catalysed by 2-amino-4-hydroxy-6-hydroxymethyldihydropteridine diphosphokinase: folK (IRJ34_00630).
Step 9: From the product of step 7: 6-(Hydroxymethyl)-7,8-dihydropterin => Dihydropteroate. 6-(Hydroxymethyl)-7,8-dihydropterin + 4-Aminobenzoate <=> Dihydropteroate + H2O (R03066, EC 2.5.1.15). Catalysed by dihydropteroate synthase: folP (IRJ34_00620).
Step 10: From the product of step 8: 6-Hydroxymethyl-7,8-dihydropterin diphosphate => Dihydropteroate. 6-Hydroxymethyl-7,8-dihydropterin diphosphate + 4-Aminobenzoate <=> Diphosphate + Dihydropteroate (R03067, EC 2.5.1.15). Catalysed by dihydropteroate synthase: folP.
Step 11: Dihydropteroate => Dihydrofolate. ATP + Dihydropteroate + L-Glutamate <=> ADP + Orthophosphate + Dihydrofolate (R02237, EC 6.3.2.12, 6.3.2.17). Catalysed by dihydrofolate synthase / folylpolyglutamate synthase: IRJ34_11920.
Step 12: Dihydrofolate <=> Tetrahydrofolate. Tetrahydrofolate + NAD+ <=> Dihydrofolate + NADH + H+ (R00936, EC 1.5.1.3). Catalysed by dihydrofolate reductase: IRJ34_14985. Alternatively: Tetrahydrofolate + NADP+ <=> Dihydrofolate + NADPH + H+ (R00939, EC 1.5.1.3). Catalysed by dihydrofolate reductase: IRJ34_14985.

Molybdenum cofactor biosynthesis, GTP => molybdenum cofactor (module M00880, partly present):
Step 1: GTP => (8S)-3',8-Cyclo-7,8-dihydroguanosine 5'-triphosphate. GTP + S-Adenosyl-L-methionine + Reduced acceptor <=> (8S)-3',8-Cyclo-7,8-dihydroguanosine 5'-triphosphate + 5'-Deoxyadenosine + L-Methionine + Acceptor (R09394, EC 4.1.99.22). Catalysed by GTP 3',8-cyclase: moaA (IRJ34_07875).
Step 2: (8S)-3',8-Cyclo-7,8-dihydroguanosine 5'-triphosphate => Precursor Z. (8S)-3',8-Cyclo-7,8-dihydroguanosine 5'-triphosphate + H2O <=> Precursor Z + Diphosphate (R11372, EC 4.6.1.17). Catalysed by cyclic pyranopterin monophosphate synthase: moaC (IRJ34_07900).
Step 3: Precursor Z => Molybdopterin. Precursor Z + 2 Thiocarboxy-[sulfur-carrier protein] <=> Molybdopterin + 2 Sulfur-carrier protein (R09395, EC 2.8.1.12). Catalysed by molybdopterin synthase catalytic subunit: IRJ34_07910.
Step 4: Molybdopterin => Adenylated molybdopterin. Reaction R09726. No gene is listed for this step.
Step 5: Adenylated molybdopterin => Molybdoenzyme molybdenum cofactor. Adenylated molybdopterin + Molybdate <=> Molybdoenzyme molybdenum cofactor + AMP + H2O (R09735, EC 2.10.1.1). Catalysed by molybdopterin molybdotransferase: IRJ34_02095, IRJ34_04860.

Further reactions:
* GTP => 2,5-Diamino-6-(5-phospho-D-ribosylamino)pyrimidin-4(3H)-one. GTP + 4 H2O <=> Formate + 2,5-Diamino-6-(5-phospho-D-ribosylamino)pyrimidin-4(3H)-one + 2 Orthophosphate (R00425, EC 3.5.4.25). Catalysed by GTP cyclohydrolase II: ribA (IRJ34_09155).
* 7,8-Dihydroneopterin 3'-triphosphate => 6-Carboxy-5,6,7,8-tetrahydropterin. 7,8-Dihydroneopterin 3'-triphosphate + H2O <=> 6-Carboxy-5,6,7,8-tetrahydropterin + Acetaldehyde + Triphosphate (R09959, EC 4.1.2.50). Catalysed by 6-pyruvoyltetrahydropterin/6-carboxytetrahydropterin synthase: IRJ34_03605.
* 7,8-Dihydroneopterin 3'-triphosphate => 6-Pyruvoyltetrahydropterin. 7,8-Dihydroneopterin 3'-triphosphate <=> 6-Pyruvoyltetrahydropterin + Triphosphate (R04286, EC 4.2.3.12). Catalysed by 6-pyruvoyltetrahydropterin/6-carboxytetrahydropterin synthase: IRJ34_03605.
* 7,8-Dihydroneopterin => 7,8-Dihydroxanthopterin. 7,8-Dihydroneopterin + Oxygen <=> 7,8-Dihydroxanthopterin + Formate + Glycolaldehyde (R11037, EC 1.13.11.81). Catalysed by 7,8-dihydroneopterin aldolase/epimerase/oxygenase: folB.
* 7,8-Dihydroneopterin <=> 7,8-Dihydromonapterin (R11073, EC 5.1.99.8). Catalysed by 7,8-dihydroneopterin aldolase/epimerase/oxygenase: folB.
* Dihydrofolate <=> Folate. Dihydrofolate + NAD+ <=> Folate + NADH + H+ (R02235, EC 1.5.1.3). Catalysed by dihydrofolate reductase: IRJ34_14985.
* Folate => Tetrahydrofolate. Tetrahydrofolate + 2 NAD+ <=> Folate + 2 NADH + 2 H+ (R00937, EC 1.5.1.3). Catalysed by dihydrofolate reductase: IRJ34_14985.
* Tetrahydrofolate <=> THF-L-glutamate. ATP + Tetrahydrofolate + L-Glutamate <=> ADP + Orthophosphate + THF-L-glutamate (R00942, EC 6.3.2.17). Catalysed by dihydrofolate synthase / folylpolyglutamate synthase: IRJ34_11920.
* Folate => Tetrahydrofolate. Tetrahydrofolate + 2 NADP+ <=> Folate + 2 NADPH + 2 H+ (R00940, EC 1.5.1.3). Catalysed by dihydrofolate reductase: IRJ34_14985.
* Dihydrofolate <=> Folate. Dihydrofolate + NADP+ <=> Folate + NADPH + H+ (R02236, EC 1.5.1.3). Catalysed by dihydrofolate reductase: IRJ34_14985.
* 7,8-Dihydrobiopterin => Tetrahydrobiopterin. Tetrahydrobiopterin + NADP+ <=> 7,8-Dihydrobiopterin + NADPH + H+ (R11765, EC 1.5.1.3). Catalysed by dihydrofolate reductase: IRJ34_14985.
* Chorismate => 4-Amino-4-deoxychorismate. Chorismate + L-Glutamine <=> 4-Amino-4-deoxychorismate + L-Glutamate (R01716, EC 2.6.1.85). Catalysed by para-aminobenzoate synthetase component II: IRJ34_00130; para-aminobenzoate synthetase: pabB (IRJ34_18080).
* 4-Amino-4-deoxychorismate => 4-Aminobenzoate. 4-Amino-4-deoxychorismate <=> 4-Aminobenzoate + Pyruvate (R05553, EC 4.1.3.38). Catalysed by 4-amino-4-deoxychorismate lyase: IRJ34_18090.
* THF-polyglutamate <=> THF-polyglutamate. ATP + THF-polyglutamate(n) + L-Glutamate <=> ADP + Orthophosphate + THF-polyglutamate(n+1) (R04241, EC 6.3.2.17). Catalysed by dihydrofolate synthase / folylpolyglutamate synthase: IRJ34_11920.

Other genes on the map:
* [EC:3.1.3.1]

Compounds on the reference map, across all species:
GTP; Tetrahydrofolate; 5-Phospho-alpha-D-ribose 1-diphosphate; 4-Hydroxybenzoate; Chorismate; Glycolaldehyde; Dihydrobiopterin; Tetrahydrobiopterin; Dihydrofolate; Folate; 4-Aminobenzoate; Sepiapterin; Dihydropteroate; 5,6,7,8-Tetrahydromethanopterin; 6-(Hydroxymethyl)-7,8-dihydropterin; 2,5-Diamino-6-(5-phospho-D-ribosylamino)pyrimidin-4(3H)-one; Pyrimidodiazepine; 7,8-Dihydrobiopterin; THF-polyglutamate; 6-Pyruvoyltetrahydropterin; 6-Lactoyl-5,6,7,8-tetrahydropterin; 6-Hydroxymethyl-7,8-dihydropterin diphosphate; 7,8-Dihydroneopterin; 7,8-Dihydroneopterin 3'-triphosphate; Formamidopyrimidine nucleoside triphosphate; 2,5-Diaminopyrimidine nucleoside triphosphate; Molybdopterin; Dihydroneopterin phosphate; Neopterin; 7,8-Dihydromethanopterin; 2,5-Diamino-6-(5'-triphosphoryl-3',4'-trihydroxy-2'-oxopentyl)-amino-4-oxopyrimidine; Biopterin; THF-L-glutamate; 4-Amino-4-deoxychorismate; 4a-Hydroxytetrahydrobiopterin; 7-Cyano-7-carbaguanine; 7-Aminomethyl-7-carbaguanine; Molybdoenzyme molybdenum cofactor; Precursor Z; Tetrahydrosarcinapterin; Adenylated molybdopterin; Guanylyl molybdenum cofactor; 6-Carboxy-5,6,7,8-tetrahydropterin; 7-Carboxy-7-carbaguanine; L-threo-Tetrahydrobiopterin; 4-(beta-D-Ribofuranosyl)aniline 5'-phosphate; N-[(7,8-Dihydropterin-6-yl)methyl]-4-(beta-D-ribofuranosyl)aniline 5'-phosphate; 7,8-Dihydroneopterin 2'-phosphate; 7,8-Dihydroneopterin 2',3'-cyclic phosphate; 5,6,7,8-Tetrahydromonapterin; 7,8-Dihydromonapterin; 7,8-Dihydroxanthopterin; 7,8-Dihydromonapterin 3'-triphosphate; 4-(beta-D-Ribofuranosyl)phenol 5'-phosphate; (8S)-3',8-Cyclo-7,8-dihydroguanosine 5'-triphosphate; Cytidylyl molybdenum cofactor; Thio-molybdenum cofactor; 6-(1'-Hydroxy-2'-oxopropyl)-tetrahydropterin

Modules complete in this genome:
* Tetrahydrofolate biosynthesis, GTP => THF (M00126)

Related pathways:
* Purine metabolism; Benzoate degradation; Phenylalanine, tyrosine and tryptophan biosynthesis; One carbon pool by folate; Methane metabolism
